Cell differentiation - index
Organism: Bos taurus. WikiPathways WP2029.
This pathway was inferred from Homo sapiens pathway WP2029.gpml (WP2029_r120346) with a 90.0% conversion rate.
Classified as: osteoblast; neuron; astrocyte; neuronal stem cell; smooth muscle cell; monocyte; pluripotent stem cell; cardiac muscle cell; signaling pathway pertinent to development; glial cell; erythrocyte; granulocyte; T cell; chondrocyte; keratinocyte; cell of skeletal muscle

miRNAs regulation of differentiation of numerous cell types.

This diagram shows progressive commitment and subsequent differentiation of various lineages from pluripotent stem cells. Some examples of the influence by miRNAs on specific cell fates are shown. The pathway is based on [https://www.ncbi.nlm.nih.gov/pubmed/20621048 Fig 2 from Ivey and Srivastava].


Proteins on this pathway have targeted assays available via the [https://assays.cancer.gov/available_assays?wp_id=WP2029 CPTAC Assay Portal]

How the pathway is wired:
- SRF -| (MIR133B, bta-mir-133a-1, bta-mir-133a-2 (MIR133A-2)); (MIR133B, bta-mir-133a-1, bta-mir-133a-2 (MIR133A-2)) -| SRF
- SRF -| MIR1-1
- (MIR302C, MIR302E, MIR302D, MIR302A, MIR302B) -> (LEFTY2, LEFTY1)
- (LEFTY2, LEFTY1) -> [TGF-beta]
- Pluripotent Stem Cell -> Mesoderm Progenitor (promoted by (MIR133B, bta-mir-133a-1, bta-mir-133a-2 (MIR133A-2)), MIR1-1)
- Pluripotent Stem Cell -> Ectoderm Progenitor (inhibited by (MIR302C, MIR302E, MIR302D, MIR302A, MIR302B), MIR1-1, (MIR133A2, MIR133A1, MIR133B))
- Pluripotent Stem Cell -> Endoderm Progenitor (inhibited by MIR1-1, MIR109, (bta-mir-133a-1, bta-mir-133a-2 (MIR133A-2), MIR133B), (MIR24-1, MIR24-2); promoted by (MIR192, MIR122))
- Mesoderm Progenitor -> Chondrocyte (inhibited by (MIR199A1, MIR199A2))
- Mesoderm Progenitor -> Osteoblast (promoted by MIR296, MIR2861)
- Mesoderm Progenitor -> Cardiac Muscle (inhibited by (MIR133B, bta-mir-133a-1, bta-mir-133a-2 (MIR133A-2)); promoted by MIR1-1)
- Mesoderm Progenitor -> Skeletal Muscle (inhibited by (MIR133B, bta-mir-133a-1, bta-mir-133a-2 (MIR133A-2)), (bta-mir-221 (MIR221), bta-mir-222 (MIR222)); promoted by (MIR1-1, bta-mir-206 (MIR206), bta-mir-214, bta-mir-26a-1, bta-mir-26a-2 (MIR26A-2)))
- Mesoderm Progenitor -> Hematopoietic Progenitor
- Hematopoietic Progenitor -> Myeloid Progenitor (inhibited by (MIR128-1, MIR181A1, MIR181A2), (bta-mir-155 (MIR155), MIR24-1, bta-mir-17 (MIR17)); promoted by bta-mir-223)
- Hematopoietic Progenitor -> Lymphoid Progenitor (promoted by (MIR181C, MIR181B1, MIR181B2, MIR181D, MIR181A2, MIR181A1), bta-mir-223; inhibited by (MIR146B, MIR146A), (MIR128-1, MIR181A1, MIR181A2))
- Myeloid Progenitor -> Granulocytes (inhibited by bta-mir-223)
- Myeloid Progenitor -> Monocytes (inhibited by (MIR106A, MIR20A, bta-mir-17 (MIR17)))
- Myeloid Progenitor -> Red Blood Cells (inhibited by (MIR221, MIR150, MIR222, bta-mir-155 (MIR155)); promoted by MIR451A, (MIR16-2, MIR16-1))
- Lymphoid Progenitor -> T-Cells (promoted by MIR150)
- Ectoderm Progenitor -> Neural Crest Stem Cell
- Ectoderm Progenitor -> Keratinocytes (promoted by MIR203)
- Ectoderm Progenitor -> Neural Stem Cell
- Neural Crest Stem Cell -> Smooth Muscle (promoted by bta-mir-145 (MIR145))
- Neural Stem Cell -> Astrocytes
- Neural Stem Cell -> Glial cells (promoted by MIR124-1, (MIR9-3, MIR9-2, MIR9-1))
- Neural Stem Cell -> Neurons (promoted by MIR124-1, (MIR9-3, MIR9-2, MIR9-1))
- SRF RNA -| MIR1-1
- SRF RNA -| (MIR133B, bta-mir-133a-1, bta-mir-133a-2 (MIR133A-2))
- MIR1-1 is linked to MYOD1 RNA
- MYOD1 RNA is linked to (MIR133B, bta-mir-133a-1, bta-mir-133a-2 (MIR133A-2))
- (MEF2C RNA, MEF2B RNA, MEF2A RNA, MEF2D RNA) is linked to MIR1-1
- (MEF2C RNA, MEF2B RNA, MEF2A RNA, MEF2D RNA) is linked to (MIR133B, bta-mir-133a-1, bta-mir-133a-2 (MIR133A-2))
- (TLX1, TLX3, TLX2) -| (MIR9-3, MIR9-2, MIR9-1); (MIR9-3, MIR9-2, MIR9-1) -| (TLX1, TLX3, TLX2)
- HDAC5 -| (MIR9-3, MIR9-2, MIR9-1)
- ? => STAT3 (inhibited by (MIR9-3, MIR9-2, MIR9-1), MIR124-1)

Members (61): MIR155, TLX1, MIR221, MIR150, STAT3, MIR181C, bta-mir-223, MIR24-1, MIR451A, MIR302C, TLX3, SRF, MIR133B, MIR146B, TLX2, HDAC5, MIR9-3, MIR128-1, MIR302E, LEFTY2, MIR199A1, MIR9-2, MIR1-1, MIR181A1, MIR199A2, MIR203, LEFTY1, MIR222, MIR181B1, MIR192, MIR302D, MIR146A, MIR181B2, MIR106A, MIR296, MIR124-1, MIR20A, MIR122, MIR17, MIR181D, MIR24-2, MIR9-1, MIR16-2, MIR16-1, MIR181A2, MIR302A, MIR302B, MEF2C, MEF2B, MEF2A, MEF2D, MYOD1, bta-mir-133a-1, MIR133A-2, MIR133A2, MIR133A1, MIR145, MIR206, bta-mir-214, bta-mir-26a-1, MIR26A-2

Linked pathways: TGF-beta; miRs in Muscle Cell Differentiation; SRF and miRs in Smooth Muscle Differentiation and Proliferation
References:
- Ivey KN et al. (2010) MicroRNAs as regulators of differentiation and cell fate decisions. Cell Stem Cell. PMID 20621048